Carbohydrate-active enzymes of one genome, by CAZy family (locus or protein name [GenBank protein]).
Glycoside Hydrolases (GH) in 49 proteins; GlycosylTransferases (GT) in 52 proteins; Carbohydrate Esterases (CE) in 8 proteins; Carbohydrate-Binding Modules (CBM) in 19 proteins

GH1
  LPB138_13830 [AOW21694.1]
GH2
  LPB138_01735 [AOW21970.1]
  LPB138_05290 [AOW20130.1]
  LPB138_03145 [AOW19737.1]
GH3
  LPB138_15030 [AOW21920.1]
  LPB138_01265 [AOW19395.1]
  LPB138_03470 [AOW19800.1]
GH5
  LPB138_13260 [AOW21587.1]
  LPB138_13910 [AOW21709.1]
  LPB138_12950 [AOW22114.1]
  LPB138_02855 [AOW19684.1]
  LPB138_02890 [AOW19691.1]
GH5+CBM60+CBM10+CBM5
  LPB138_02310 [AOW19580.1]
GH10
  LPB138_14710 [AOW22131.1]
  LPB138_05340 [AOW20138.1]
  LPB138_03125 [AOW19733.1]
  LPB138_07685 [AOW20566.1]
GH11+CBM60+CE4+CBM88+CBM60+CBM5
  LPB138_14225 [AOW21764.1]
GH13
  LPB138_06340 [AOW20319.1]
  LPB138_06330 [AOW20317.1]
  LPB138_06335 [AOW20318.1]
GH16
  LPB138_08405 [AOW20694.1]
GH20
  LPB138_14700 [AOW21857.1]
  LPB138_12580 [AOW21463.1]
  LPB138_04530 [AOW22010.1]
GH23
  LPB138_04505 [AOW19990.1]
GH23+CBM50+CBM50
  LPB138_10410 [AOW21066.1]
GH26
  LPB138_04625 [AOW22012.1]
  LPB138_12945 [AOW21530.1]
GH27
  LPB138_12925 [AOW21526.1]
GH31
  LPB138_12305 [AOW21412.1]
GH32
  LPB138_02315 [AOW19581.1]
GH35
  LPB138_07725 [AOW22044.1]
GH37
  LPB138_13075 [AOW21551.1]
GH43
  LPB138_03115 [AOW19731.1]
GH51
  LPB138_10270 [AOW21041.1]
GH53
  LPB138_05295 [AOW20131.1]
GH63
  LPB138_03290 [AOW19765.1]
GH65
  LPB138_06345 [AOW20320.1]
GH67
  LPB138_07700 [AOW20569.1]
GH73+CBM50
  LPB138_13790 [AOW21686.1]
GH115
  LPB138_14650 [AOW21847.1]
GH130
  LPB138_13100 [AOW21555.1]
GH147
  LPB138_05335 [AOW20137.1]
GH158
  LPB138_13940 [AOW21715.1]
GH171
  LPB138_04750 [AOW20033.1]
GT1
  LPB138_13470 [AOW21627.1]
GT2
  LPB138_07270 (fragment) [AOW20485.1]
  LPB138_04350 [AOW19960.1]
  LPB138_05145 [AOW20103.1]
  LPB138_01900 [AOW19508.1]
  LPB138_07390 [AOW20508.1]
  LPB138_06070 [AOW20268.1]
  LPB138_01855 [AOW19499.1]
  LPB138_00370 [AOW19231.1]
  LPB138_01860 [AOW19500.1]
  LPB138_00345 [AOW21958.1]
  LPB138_01890 [AOW19506.1]
  LPB138_13945 [AOW21716.1]
  LPB138_10210 [AOW21029.1]
  LPB138_05160 [AOW20105.1]
  LPB138_09805 [AOW20949.1]
  LPB138_01905 [AOW19509.1]
  LPB138_12625 [AOW21472.1]
  LPB138_07275 [AOW20486.1]
  LPB138_01880 [AOW19504.1]
  LPB138_01875 [AOW19503.1]
  LPB138_00170 [AOW19195.1]
  LPB138_01375 [AOW19416.1]
  LPB138_14085 [AOW22127.1]
  LPB138_01895 [AOW19507.1]
GT4
  LPB138_05150 [AOW20104.1]
  LPB138_14080 [AOW21738.1]
  LPB138_01960 [AOW19518.1]
  LPB138_01940 [AOW19515.1]
  LPB138_14305 [AOW21778.1]
  LPB138_15090 [AOW21931.1]
  LPB138_01970 [AOW19520.1]
  LPB138_05115 [AOW22019.1]
  LPB138_01950 [AOW19517.1]
  LPB138_03040 [AOW19716.1]
  LPB138_01945 [AOW19516.1]
GT5
  LPB138_12320 [AOW21415.1]
  LPB138_10175 (fragment) [AOW21022.1]
GT19
  LPB138_07120 [AOW20458.1]
GT26
  LPB138_11010 [AOW21175.1]
GT28
  LPB138_13430 [AOW21620.1]
GT30
  LPB138_09385 [AOW20870.1]
GT51
  LPB138_10785 [AOW22087.1]
  LPB138_10425 [AOW22080.1]
GT119
  LPB138_13620 [AOW21654.1]
  LPB138_13425 [AOW21619.1]
GT121
  LPB138_10975 [AOW21168.1]
GTnc
  LPB138_03565 [AOW19816.1]
  LPB138_04725 [AOW20028.1]
  LPB138_15095 [AOW21932.1]
  LPB138_01910 [AOW19510.1]
  LPB138_10985 [AOW21170.1]
CE4
  LPB138_12665 [AOW21480.1]
CE11
  LPB138_02640 [AOW19643.1]
CE14
  LPB138_01715 [AOW19480.1]
CE15
  LPB138_07670 [AOW20564.1]
CE20
  LPB138_07665 [AOW20563.1]
  LPB138_02565 [AOW19629.1]
CEnc
  LPB138_00245 [AOW19208.1]
CBM4+CBM4+CBM4
  LPB138_07660 [AOW20562.1]
CBM48+CBM48
  LPB138_07785 [AOW20584.1]
CBM48+GH13
  LPB138_12310 [AOW21413.1]
CBM50
  LPB138_12095 [AOW21374.1]
CBM50+CBM50
  LPB138_13160 [AOW21567.1]
CBM50+CBM50+CBM50
  LPB138_13885 [AOW21704.1]
CBM98+CBM48+GH13
  LPB138_06380 [AOW20327.1]
CBM103+GH16
  LPB138_08410 [AOW20695.1]
CBM108
  LPB138_02560 [AOW19628.1]
  LPB138_01260 [AOW19394.1]

The entry described above is Urechidicola croceus LPB0138.